# D-Amino acid metabolism - Corynebacterium jeikeium
KEGG pathway cjk00470
Organism: Corynebacterium jeikeium (Prokaryotes > Bacteria > Actinomycetota > Corynebacterium)
The steps and any description are KEGG's general ones. This genome's genes are matched to them by orthology.
Class: Metabolism > Metabolism of other amino acids

Reactions:
- L-Alanine <=> D-Alanine (R00401, EC 5.1.1.1). Catalysed by alanine racemase: alr (jk1734).
- D-Alanine => D-Alanyl-D-alanine. ATP + 2 D-Alanine <=> ADP + Orthophosphate + D-Alanyl-D-alanine (R01150, EC 6.3.2.4). Catalysed by D-alanine-D-alanine ligase: ddlA2 (jk1217), ddlA1-N (jk0921), ddlA1-C (jk0922).
- D-Glutamine => D-Glutamate. D-Glutamine + H2O <=> D-Glutamate + Ammonia (R01579, EC 3.5.1.2). Catalysed by phosphoribosylformylglycinamidine synthase subunit PurQ / glutaminase: purQ (jk0354).
- D-Glutamate => UDP-N-acetylmuramoyl-L-alanyl-D-glutamate. ATP + UDP-N-acetylmuramoyl-L-alanine + D-Glutamate <=> ADP + Orthophosphate + UDP-N-acetylmuramoyl-L-alanyl-D-glutamate (R02783, EC 6.3.2.9). Catalysed by UDP-N-acetylmuramoylalanine--D-glutamate ligase: murD (jk0748).
- L-Glutamate <=> D-Glutamate (R00260, EC 5.1.1.3). Catalysed by glutamate racemase: murI (jk0496).
- LL-2,6-Diaminoheptanedioate <=> meso-2,6-Diaminoheptanedioate (R02735, EC 5.1.1.7). Catalysed by diaminopimelate epimerase: dapF (jk1110).
- meso-2,6-Diaminoheptanedioate => L-Lysine. meso-2,6-Diaminoheptanedioate <=> L-Lysine + CO2 (R00451, EC 4.1.1.20). Catalysed by diaminopimelate decarboxylase: lysA (jk1353), jk1980.
